EMBL GEMs Thermoanaerobacter cellulolyticus NA10: Folate Metabolism
Organism: Thermoanaerobacter cellulolyticus NA10
8 reactions and 6 genes.
The model file names no subsystems; reactions are grouped by the subsystem or pathway that their identifiers have in BiGG, VMH, KEGG or MetaCyc, so a group may be only a fragment of its pathway.

1. Alkaline phosphatase  Dihydroneopterin, EC 3.1.3.1
   2-Amino-4-hydroxy-6-(erythro-1,2,3-trihydroxypropyl)dihydropteridine triphosphate + 3 H2O -> Dihydroneopterin + 2 H+ + 3 Phosphate  (cytosol)
   Genes: WP_045166033.1

2. Formate-tetrahydrofolate ligase, EC 6.3.4.3
   ATP + Formate + 5,6,7,8-Tetrahydrofolate -> 10-Formyltetrahydrofolate + ADP + Phosphate  (cytosol)
   Genes: WP_045164914.1 or WP_045165323.1

3. Methenyltetrahydrofolate cyclohydrolase, EC 3.5.4.9
   H2O + 5,10-Methenyltetrahydrofolate <-> 10-Formyltetrahydrofolate + H+  (cytosol)
   Genes: WP_045164914.1 or WP_045165323.1

4. Glycolaldehyde dehydrogenase, EC 1.2.1.21
   Glycolaldehyde + H2O + NAD+ -> Glycolate + 2 H+ + NADH  (cytosol)

5. 2-amino-4-hydroxy-6-hydroxymethyldihydropteridine diphosphokinase
   ATP + 2 Amino 4 hydroxy 6 hydroxymethyl 7 8 dihydropteridine -> AMP + H+ + 2 Amino 4 hydroxy 6 hydroxymethyl 7 8 dihydropteridine diphosphate  (cytosol)
   Genes: WP_045165987.1

6. Dihydropteroate synthase, EC 2.5.1.15
   4-Aminobenzoate + 2 Amino 4 hydroxy 6 hydroxymethyl 7 8 dihydropteridine diphosphate -> Dihydropteroate + Diphosphate  (cytosol)
   Genes: WP_083943562.1

7. Methylenetetrahydrofolate dehydrogenase (NADP), EC 1.5.1.5
   5,10-Methylenetetrahydrofolate + NADP+ <-> 5,10-Methenyltetrahydrofolate + NADPH  (cytosol)
   Genes: WP_045164914.1

8. 5 10 methylenetetrahydrofolatereductase  NADPH, EC 1.5.1.20
   2 H+ + 5,10-Methylenetetrahydrofolate + NADPH -> 5-Methyltetrahydrofolate + NADP+  (cytosol)
   Genes: WP_083943525.1

Genes: WP_045166033.1, WP_083943562.1, WP_045164914.1, WP_045165323.1, WP_045165987.1, WP_083943525.1